ABC transporters - Vibrio fluvialis
KEGG pathway vfl02010
Organism: Vibrio fluvialis (Prokaryotes > Bacteria > other Gammaproteobacteria > Vibrio)
Genes are placed on KEGG's reference pathway by orthology. The organism may not use every step.
Only part of this genome's gene assignments is listed here.
Class: Environmental Information Processing > Membrane transport

[Interactions and regulation (reference wiring, genes placed by orthology)]
* Orthophosphate is linked to the complex of pstB/AL536_07125 [pstB] + pstA + pstC/AL536_17255 [pstC] + AL536_04685 [pstS] group (AL536_04685 [pstS], AL536_05105 [pstS], AL536_07140 [pstS], AL536_17270 [pstS]) (relation type not given).
* Tungstate is linked to the complex of AL536_13325 [tupC] + AL536_13330 [tupB] + AL536_13335 [tupA] (relation type not given).
* Nitrate/Nitrite/Cyanate is linked to the complex of AL536_11870 [nrtC] + AL536_11865 [nrtB] + AL536_11860 [nrtA] (relation type not given).
* Spermidine/Putrescine is linked to the complex of AL536_13440 [potA] + AL536_13435 [potB] + AL536_13430 [potC] + potD/AL536_08790 [potD] (relation type not given).
* Thiamine is linked to the complex of thiQ + thiP + AL536_22265 [thiB] (relation type not given).
* Fe3+ is linked to the complex of fbpC/AL536_03170 [afuC]/AL536_08325 [afuC] + AL536_03175 [afuB]/AL536_08320 [afuB]/AL536_15665 [afuB] + AL536_03165 [afuA]/AL536_08315 [afuA]/AL536_15660 [afuA] (relation type not given).
* Molybdate is linked to the complex of AL536_21685 [modF] + modC + modB + AL536_02770 [modA] (relation type not given).
* L-Amino acid is linked to the complex of AL536_13970 [aapP] + AL536_13965 [aapM] + AL536_13960 [aapQ] + AL536_13955 [aapJ] (relation type not given).
* Lipoprotein is linked to the complex of lolD + lolE/AL536_15345 [lolC_E_F] (relation type not given).
* L-Arginine/L-Ornithine is linked to the complex of AL536_15245 [aotP] + AL536_15235 [aotQ] + AL536_15230 [aotM] + AL536_00280 [aotJ]/AL536_07055 [aotJ]/AL536_15240 [aotJ] (relation type not given).
* S-Methyl-L-cysteine is linked to the complex of AL536_20275 [yxeO] + AL536_20270 [yxeN] + AL536_20265 [yxeM] (relation type not given).
* Lipopolysaccharide is linked to the complex of lptB + AL536_07740 [lptG] + lptF (relation type not given).
* Heme is linked to the complex of AL536_10170 [ccmA] + ccmB + AL536_10180 [ccmC] (relation type not given).
* Maltose/Maltodextrin is linked to the complex of AL536_01135 [malK]/AL536_04050 [msmX]/AL536_06130 [msmX] + AL536_01150 [malG] + AL536_01145 [malF] + AL536_01140 [malE] (relation type not given).
* Betaine/Choline/L-Proline is linked to the complex of choV/AL536_01585 [proV] + choW/AL536_01580 [proW] + AL536_01575 [proX]/AL536_20515 [proX] (relation type not given).
* Galactose oligosaccharide/Cyclomaltodextrin/Maltodextrin is linked to AL536_01135 [malK]/AL536_04050 [msmX]/AL536_06130 [msmX] (relation type not given).
* Melibiose/Raffinose/Isomaltotriose is linked to the complex of AL536_04050 [msmX]/AL536_06130 [msmX] + AL536_06145 [msmG] + AL536_06150 [msmF] + AL536_06085 [msmE] (relation type not given).
* Mannitol/D-Sorbitol is linked to AL536_01135 [malK]/AL536_04050 [msmX]/AL536_06130 [msmX] (relation type not given).
* D-Methionine is linked to the complex of metN + AL536_16545 [metI] + metQ/AL536_05125 [metQ] (relation type not given).
* Sucrose/Maltose/alpha,alpha-Trehalose is linked to AL536_04050 [msmX]/AL536_06130 [msmX] (relation type not given).
* Pectate/D-Galacturonate is linked to the complex of AL536_00995 [togA] + AL536_01000 [togN] + AL536_01005 [togM] + AL536_00990 [togB] (relation type not given).
* Oligopeptide is linked to the complex of AL536_00770 [oppF]/AL536_11750 [oppF] + oppD/AL536_00770 [oppF] + AL536_11740 [oppC] + AL536_11735 [oppB] + AL536_11730 [oppA] (relation type not given).
* alpha,alpha-Trehalose/Maltose is linked to AL536_01135 [malK] (relation type not given).
* Cellobiose is linked to the complex of AL536_04050 [msmX]/AL536_06130 [msmX] + AL536_04060 [cebG] + AL536_04065 [cebF] + AL536_04070 [cebE] (relation type not given).
* alpha-1,5-L-Arabinobiose/alpha-1,5-L-Arabinotriose/alpha-1,5-L-Arabinotetraose is linked to AL536_04050 [msmX]/AL536_06130 [msmX] (relation type not given).
* Chitobiose is linked to AL536_04050 [msmX]/AL536_06130 [msmX] (relation type not given).
* Fe(III)dicitrate is linked to the complex of fecB + fecC + AL536_06970 [fecE] + fecD (relation type not given).
* Phospholipid is linked to the complex of AL536_22350 [mlaF] + AL536_22355 [mlaE] + AL536_22365 [mlaC] + mlaD + AL536_22370 [mlaB] (relation type not given).
* Vitamin B12 is linked to the complex of AL536_14275 [btuD] + AL536_14280 [btuC] + AL536_17760 [btuF] (relation type not given).
* Coelichelin/Fe-enterobactin is linked to the complex of AL536_11465 [fepB] + AL536_11470 [fepD] + fecE + AL536_11475 [fepG] (relation type not given).
* Fe(III)hydroxamate is linked to the complex of AL536_19805 [fhuD] + AL536_19800 [fhuB] + AL536_19810 [fhuC] (relation type not given).
* D-Glucose/D-Mannose is linked to the complex of AL536_04050 [msmX]/AL536_06130 [msmX] + AL536_15560 [gtsA] (relation type not given).
* Adenosine/Inosine/Uridine is linked to the complex of AL536_03580 [bmpA]/AL536_17610 [bmpA] + AL536_03585 [nupC]/AL536_17625 [nupC] + AL536_03595 [nupA]/AL536_17615 [nupA] + AL536_03590 [nupB]/AL536_17620 [nupB] (relation type not given).
* Zinc cation is linked to the complex of AL536_10055 [znuC] + AL536_10050 [znuB] + AL536_10060 [znuA] (relation type not given).
* L-Arabinose is linked to the complex of araG + araH + AL536_20610 [araF] (relation type not given).
* Methyl beta-D-galactoside is linked to the complex of AL536_13020 [mglA] + AL536_13025 [mglC] + AL536_13015 [mglB] (relation type not given).
* AI-2/D-Ribose/D-Xylose is linked to the complex of AL536_06045 [rbsA]/AL536_06650 [rbsA] + AL536_06035 [rbsC]/AL536_06040 [rbsC]/AL536_06645 [rbsC] + AL536_06030 [rbsB]/AL536_06640 [rbsB] (relation type not given).
* sn-Glycerol 3-phosphate is linked to the complex of AL536_13175 [ugpC] + AL536_13180 [ugpE] + AL536_13185 [ugpA] + AL536_13190 [ugpB] (relation type not given).

[Genes]
* AL536_01585: proline/glycine betaine ABC transporter ATP-binding protein ProV [K02000; EC 7.6.2.9]
* choV (AL536_20505): choline ABC transporter ATP-binding protein [K02000; EC 7.6.2.9]
* AL536_01580: proline/glycine betaine ABC transporter permease ProW [K02001]
* choW (AL536_20510): choline ABC transporter permease subunit [K02001]
* AL536_01575: proline/glycine betaine ABC transporter substrate-binding protein ProX [K02002]
* AL536_20515: choline ABC transporter substrate-binding protein [K02002]
* AL536_03170: putative 2-aminoethylphosphonate ABC transporter ATP-binding protein [K02010; EC 7.2.2.7]
* AL536_08325: ABC transporter ATP-binding protein [K02010; EC 7.2.2.7]
* fbpC (AL536_15670): TOBE domain-containing protein [K02010; EC 7.2.2.7]
* AL536_03175: putative 2-aminoethylphosphonate ABC transporter permease subunit [K02011]
* AL536_08320: iron ABC transporter permease [K02011]
* AL536_15665: iron ABC transporter permease [K02011]
* AL536_03165: putative 2-aminoethylphosphonate ABC transporter substrate-binding protein [K02012]
* AL536_08315: iron ABC transporter substrate-binding protein [K02012]
* AL536_15660: hypothetical protein [K02012]
* modC (AL536_02780): molybdenum ABC transporter ATP-binding protein ModC [K02017; EC 7.3.2.5]
* modB (AL536_02775): molybdate ABC transporter permease subunit [K02018]
* AL536_02770: molybdate ABC transporter substrate-binding protein [K02020]
* pstB (AL536_05090): phosphate ABC transporter ATP-binding protein [K02036; EC 7.3.2.1]
* AL536_07125: phosphate ABC transporter ATP-binding protein [K02036; EC 7.3.2.1]
* pstB (AL536_17245): phosphate ABC transporter ATP-binding protein [K02036; EC 7.3.2.1]
* pstC (AL536_05100): phosphate ABC transporter permease subunit PstC [K02037]
* pstC (AL536_07135): phosphate ABC transporter permease subunit PstC [K02037]
* AL536_17255: phosphate ABC transporter permease [K02037]
* pstA (AL536_05095): phosphate ABC transporter, permease protein PstA [K02038]
* pstA (AL536_07130): phosphate ABC transporter, permease protein PstA [K02038]
* pstA (AL536_17250): phosphate ABC transporter, permease protein PstA [K02038]
* AL536_04685: phosphate ABC transporter substrate-binding protein [K02040]
* AL536_05105: phosphate ABC transporter substrate-binding protein PstS [K02040]
* AL536_07140: phosphate ABC transporter substrate-binding protein [K02040]
* AL536_17270: phosphate ABC transporter substrate-binding protein [K02040]
* thiQ (AL536_22275): thiamine ABC transporter ATP-binding protein [K02062; EC 7.6.2.15]
* thiP (AL536_22270): thiamine/thiamine pyrophosphate ABC transporter permease ThiP [K02063]
* AL536_22265: thiamine ABC transporter substrate binding subunit [K02064]
* AL536_22350: phospholipid ABC transporter ATP-binding protein MlaF [K02065]
* AL536_22355: ABC transporter permease [K02066]
* mlaD (AL536_22360): outer membrane lipid asymmetry maintenance protein MlaD [K02067]
* metN (AL536_16540): D-methionine ABC transporter, ATP-binding protein [K02071]
* AL536_16545: ABC transporter permease [K02072]
* AL536_05125: MetQ/NlpA family ABC transporter substrate-binding protein [K02073]
* metQ (AL536_16550): MetQ/NlpA family lipoprotein [K02073]
* AL536_10170: cytochrome c biogenesis heme-transporting ATPase CcmA [K02193; EC 7.6.2.5]
* ccmB (AL536_10175): heme exporter protein CcmB [K02194]
* AL536_10180: heme ABC transporter permease [K02195]
* ccmD (AL536_10185): heme exporter CcmD [K02196]
* AL536_12885: MacB family efflux pump subunit [K05685; EC 7.6.2.-]
* AL536_13335: tungsten ABC transporter substrate-binding protein [K05772]
* AL536_13330: ABC transporter permease [K05773]
* AL536_21685: molybdate ABC transporter ATP-binding protein ModF [K05776]
* AL536_13190: ABC transporter substrate-binding protein [K05813]
* AL536_13185: glycerol-3-phosphate transporter permease [K05814]
* AL536_13180: sn-glycerol-3-phosphate ABC transporter permease UgpE [K05815]
* AL536_13175: sugar ABC transporter ATP-binding protein [K05816; EC 7.6.2.10]
* AL536_14280: vitamin B12 ABC transporter permease BtuC [K06073]
* AL536_14275: vitamin B12 ABC transporter ATP-binding protein BtuD [K06074; EC 7.6.2.8]
* AL536_06655: D-ribose pyranase [K06726; EC 5.4.99.62]
* AL536_13325: ABC transporter ATP-binding protein [K06857; EC 7.3.2.6]
* AL536_17760: vitamin B12 ABC transporter substrate-binding protein BtuF [K06858]
* lptB (AL536_22320): LPS export ABC transporter ATP-binding protein [K06861; EC 7.5.2.5]
* lptF (AL536_07735): LPS export ABC transporter permease LptF [K07091]
* AL536_22370: STAS domain-containing protein [K07122]
* AL536_22365: toluene tolerance protein [K07323]
* AL536_03580: BMP family ABC transporter substrate-binding protein [K07335]
* AL536_17610: BMP family ABC transporter substrate-binding protein [K07335]
* lolE (AL536_15335): lipoprotein-releasing ABC transporter permease subunit LolE [K09808]
* AL536_15345: lipoprotein-releasing ABC transporter permease subunit [K09808]
* lolD (AL536_15340): lipoprotein-releasing ABC transporter ATP-binding protein LolD [K09810; EC 7.6.2.-]
* AL536_20910: cell division protein FtsX [K09811]
* ftsE (AL536_20905): cell division ATP-binding protein FtsE [K09812]
* AL536_10060: zinc ABC transporter substrate-binding protein [K09815]
* AL536_10050: zinc ABC transporter permease [K09816]
* AL536_10055: zinc ABC transporter ATP-binding protein ZnuC [K09817; EC 7.2.2.20]
* AL536_13955: amino acid ABC transporter substrate-binding protein [K09969]
* AL536_13960: amino acid ABC transporter permease [K09970]
* AL536_13965: amino acid ABC transporter permease [K09971]
* AL536_13970: amino acid ABC transporter ATP-binding protein [K09972; EC 7.4.2.1]
* AL536_00280: nickel transporter [K10022]
* AL536_07055: ABC transporter substrate-binding protein [K10022]
* AL536_15240: ABC transporter substrate-binding protein [K10022]
* AL536_15230: amino acid ABC transporter permease [K10023]
* AL536_15235: ABC transporter [K10024]
* AL536_15245: histidine/lysine/arginine/ornithine ABC transporter ATP-binding protein HisP [K10025; EC 7.4.2.1]
* AL536_01140: maltose/maltodextrin ABC transporter substrate-binding protein MalE [K10108]
* AL536_01145: maltose ABC transporter permease MalF [K10109]
* AL536_01150: maltose ABC transporter permease MalG [K10110]
* AL536_01135: maltose/maltodextrin ABC transporter ATP-binding protein MalK [K10111; EC 7.5.2.-]
* AL536_04050: sugar ABC transporter ATP-binding protein [K10112; EC 7.5.2.-]
* AL536_06130: ABC transporter ATP-binding protein [K10112; EC 7.5.2.-]
* AL536_06085: carbohydrate ABC transporter substrate-binding protein [K10117]
* AL536_06150: sugar ABC transporter permease [K10118]
* AL536_06145: carbohydrate ABC transporter permease [K10119]
* AL536_00990: carbohydrate ABC transporter substrate-binding protein [K10192]
* AL536_01005: sugar ABC transporter permease [K10193]
* AL536_01000: carbohydrate ABC transporter permease [K10194]
* AL536_00995: sugar ABC transporter ATP-binding protein [K10195]
* AL536_04070: sugar ABC transporter substrate-binding protein [K10240]
* AL536_04065: sugar ABC transporter permease [K10241]
* AL536_04060: carbohydrate ABC transporter permease [K10242]
* AL536_06030: LacI family transcriptional regulator [K10439]
* AL536_06640: ribose ABC transporter substrate-binding protein RbsB [K10439]
* AL536_06035: ABC transporter permease [K10440]
* AL536_06040: ABC transporter permease [K10440]
* AL536_06645: ribose ABC transporter permease [K10440]
* AL536_06045: sugar ABC transporter ATP-binding protein [K10441; EC 7.5.2.7]
* AL536_06650: ribose ABC transporter ATP-binding protein RbsA [K10441; EC 7.5.2.7]
* AL536_20610: arabinose ABC transporter substrate-binding protein [K10537]
* araH (AL536_20600): L-arabinose ABC transporter permease AraH [K10538]
* araG (AL536_20605): L-arabinose ABC transporter ATP-binding protein AraG [K10539; EC 7.5.2.12]
* AL536_13015: galactose/glucose ABC transporter substrate-binding protein MglB [K10540]
* AL536_13025: galactose/methyl galactoside ABC transporter permease MglC [K10541]
* AL536_13020: galactose/methyl galactoside ABC transporter ATP-binding protein MglA [K10542; EC 7.5.2.11]
* AL536_00770: ABC transporter ATP-binding protein [K10823, K15583]
* AL536_11750: ABC transporter ATP-binding protein [K10823]
* AL536_19810: ABC transporter ATP-binding protein [K10829; EC 7.2.2.16]
* potD (AL536_07550): spermidine/putrescine ABC transporter substrate-binding protein [K11069]
* AL536_08790: spermidine/putrescine ABC transporter substrate-binding protein [K11069]
* potD (AL536_13420): spermidine/putrescine ABC transporter substrate-binding protein PotD [K11069]
* potD (AL536_13425): spermidine/putrescine ABC transporter substrate-binding protein PotD [K11069]
* AL536_13430: spermidine/putrescine ABC transporter permease PotC [K11070]
* AL536_13435: spermidine/putrescine ABC transporter permease PotB [K11071]
* AL536_13440: spermidine/putrescine ABC transporter ATP-binding protein PotA [K11072; EC 7.6.2.11]
* AL536_15320: lipid A ABC transporter ATP-binding protein/permease MsbA [K11085; EC 7.5.2.6]
* AL536_07740: lipopolysaccharide ABC transporter permease LptG [K11720]
* AL536_02800: type I secretion system permease/ATPase [K12541]
* AL536_07625: type I secretion system permease/ATPase [K12541]
* AL536_03215: ABC transporter substrate-binding protein [K13893]
* AL536_03220: microcin C ABC transporter permease YejB [K13894]
* AL536_03225: ABC transporter permease [K13895]
* AL536_03230: ABC transporter ATP-binding protein [K13896]
* AL536_11860: nitrate ABC transporter substrate-binding protein [K15576]
* AL536_11865: ABC transporter permease [K15577]
* AL536_11870: ABC transporter ATP-binding protein [K15578; EC 7.3.2.4]
* AL536_11730: oligopeptide ABC transporter substrate-binding protein OppA [K15580]
* AL536_11735: oligopeptide ABC transporter permease OppB [K15581]
* AL536_11740: oligopeptide ABC transporter permease OppC [K15582]
* oppD (AL536_11745): ABC transporter ATP-binding protein [K15583]
* AL536_14755: cysteine/glutathione ABC transporter ATP-binding protein/permease CydC [K16012]
* AL536_14750: cysteine/glutathione ABC transporter permease/ATP-binding protein CydD [K16013]
* AL536_20265: amino acid ABC transporter substrate-binding protein [K16961]
* AL536_20270: amino acid ABC transporter permease [K16962]
* AL536_20275: amino acid ABC transporter ATP-binding protein [K16963]
* AL536_15560: carbohydrate ABC transporter substrate-binding protein [K17315]
* AL536_05625: ABC transporter ATP-binding protein [K18889]
* AL536_05630: ABC transporter ATP-binding protein [K18890]
* AL536_07305: ABC transporter ATP-binding protein [K18893]
* AL536_19815: ABC transporter ATP-binding protein [K18893]
* AL536_12305: peptide ABC transporter substrate-binding protein SapA [K19226]
* AL536_12300: antimicrobial peptide ABC transporter permease SapB [K19227]
* AL536_12295: antimicrobial peptide ABC transporter permease SapC [K19228]
* AL536_12290: peptide ABC transporter ATP-binding protein [K19229]
* AL536_12285: ABC transporter ATP-binding protein [K19230]
* fecB (AL536_06985): Fe(3+)-dicitrate ABC transporter substrate-binding protein FecB [K23181]
* fecD (AL536_06975): iron-dicitrate transporter subunit FecD [K23182]
* fecC (AL536_06980): iron-dicitrate transporter permease subunit [K23183]
* AL536_06970: ferric citrate ABC transporter ATP-binding protein FecE [K23184; EC 7.2.2.18]
* AL536_11465: Fe2+-enterobactin ABC transporter substrate-binding protein [K23185]
* AL536_11470: iron ABC transporter permease [K23186]
* AL536_11475: Fe(3+)-siderophore ABC transporter permease [K23187]
* fecE (AL536_11495): ABC transporter ATP-binding protein [K23188; EC 7.2.2.17, 7.2.2.-]
* AL536_19805: iron-siderophore ABC transporter substrate-binding protein [K23227]
* AL536_19800: Fe(3+)-hydroxamate ABC transporter permease FhuB [K23228]
* AL536_03590: ABC transporter permease [K23535]
* AL536_17620: ABC transporter permease [K23535]
* AL536_03585: ABC transporter permease [K23536]
* AL536_17625: ABC transporter permease [K23536]
* AL536_03595: ABC transporter ATP-binding protein [K23537]
* AL536_17615: ABC transporter ATP-binding protein [K23537]
